Organism: Acinetobacter amyesii. Proteins placed by automatic annotation (unreviewed entries).

Sub-pathway: lipid IV(A) from (3R)-3-hydroxytetradecanoyl-[acyl-carrier-protein] and UDP-N-acetyl-alpha-D-glucosamine
Step 1 of 6: acyl-[acyl-carrier-protein]--UDP-N-acetylglucosamine O-acyltransferase (EC 2.3.1.129). Genes: lpxA (B1202_01275, A0A1T1H6G0)
  a (3R)-hydroxyacyl-[ACP] + UDP-N-acetyl-alpha-D-glucosamine = a UDP-3-O-[(3R)-3-hydroxyacyl]-N-acetyl-alpha-D-glucosamine + holo-[ACP] [RHEA:67812]
Step 2 of 6: UDP-3-O-acyl-N-acetylglucosamine deacetylase (EC 3.5.1.108). Genes: lpxC (B1202_10635, A0A1T1GWE2)
  a UDP-3-O-[(3R)-3-hydroxyacyl]-N-acetyl-alpha-D-glucosamine + H2O = a UDP-3-O-[(3R)-3-hydroxyacyl]-alpha-D-glucosamine + acetate [RHEA:67816]
Step 4 of 6: UDP-2,3-diacylglucosamine diphosphatase (EC 3.6.1.54). Genes: lpxH (B1202_01120, A0A1T1H621)
  UDP-2-N,3-O-bis[(3R)-3-hydroxytetradecanoyl]-alpha-D-glucosamine + H2O = 2-N,3-O-bis[(3R)-3-hydroxytetradecanoyl]-alpha-D-glucosaminyl 1-phosphate + UMP + 2 H(+) [RHEA:25213]
Step 6 of 6: tetraacyldisaccharide 4'-kinase (EC 2.7.1.130). Genes: lpxK (B1202_02250, A0A1T1H6L1)
  a lipid A disaccharide + ATP = a lipid IVA + ADP + H(+) [RHEA:67840]

Pathway: lipid IV(A) biosynthesis (glycolipid biosynthesis) in Acinetobacter amyesii.
